Organism: Roseovarius nanhaiticus. Proteins placed by automatic annotation (unreviewed entries).

Other members. Genes: lspA (SAMN05421666_0084, A0A1N7EAL6), lspA (SAMN05421666_0551, A0A1N7EVH9)

Pathway: lipoprotein biosynthesis (signal peptide cleavage) (protein modification) in Roseovarius nanhaiticus.
